RNA processing > mRNA silencing > miRNA pathway > DCL1-HYL1 miRNA biogenesis complex > component SERRATE
Trifolium pratense, MapMan bin assignment (PLAZA 5.0)

Identifier: 16.9.2.1.3
Parent bin: RNA processing > mRNA silencing > miRNA pathway > DCL1-HYL1 miRNA biogenesis complex

Genes assigned to this bin (5):
- TPR.G21474
- TPR.G25518
- TPR.G25034
- TPR.G22522
- TPR.G7794
